A KEGG organism pathway
Organism: Bacteroides faecis (Prokaryotes > Bacteria > Bacteroidota > Bacteroides)
Genes are placed on KEGG's reference pathway by orthology. The organism may not use every step.
Only part of this genome's gene assignments is listed here.

## Genes
  xth (K6V30_15050): exodeoxyribonuclease III [K01142; EC 3.1.11.2]
  nfo (K6V30_11645): deoxyribonuclease IV [K01151; EC 3.1.21.2]
  K6V30_22600: DNA-3-methyladenine glycosylase I [K01246; EC 3.2.2.20]
  ligA (K6V30_16150): NAD-dependent DNA ligase LigA [K01972; EC 6.5.1.2]
  polA (K6V30_04940): DNA polymerase I [K02335; EC 2.7.7.7]
  mutY (K6V30_20715): A\/G-specific adenine glycosylase [K03575; EC 3.2.2.31]
  K6V30_25060: uracil-DNA glycosylase [K03648; EC 3.2.2.27]
  recJ (K6V30_08140): single-stranded-DNA-specific exonuclease RecJ [K07462; EC 3.1.-.-]
  K6V30_10910: endonuclease VIII [K10563; EC 3.2.2.23, 4.2.99.18]
  nth (K6V30_21890): endonuclease III [K10773; EC 3.2.2.-, 4.2.99.18]

Name of this pathway: Base excision repair - Bacteroides faecis
KEGG pathway bfe03410
Class: Genetic Information Processing > Replication and repair
